L-ascorbate biosynthesis via UDP-alpha-D-glucuronate pathway in Tricholaema leucomelas

Class: Cofactor biosynthesis. Proteins placed by automatic annotation (unreviewed entries).

Sub-pathway: L-ascorbate from UDP-alpha-D-glucuronate
Step 4 of 4: L-gulonolactone oxidase (EC 1.1.3.8). Genes: Gulo (TRILEU_R05542, A0A852I9P3)
  L-gulono-1,4-lactone + O2 = L-ascorbate + H2O2 + H(+) [RHEA:32363]
